Protein lipoylation via endogenous pathway in Silvibacterium bohemicum

Class: Protein modification. Proteins placed by automatic annotation (unreviewed entries).

Sub-pathway: protein N(6)-(lipoyl)lysine from octanoyl-[acyl-carrier-protein]
Step 1 of 2: lipoyl(octanoyl) transferase (EC 2.3.1.181). Genes: lipB (HNQ77_003543, A0A841JW26)
  octanoyl-[ACP] + L-lysyl-[protein] = N(6)-octanoyl-L-lysyl-[protein] + holo-[ACP] + H(+) [RHEA:17665]
Step 2 of 2: lipoyl synthase (EC 2.8.1.8). Genes: lipA (HNQ77_004257, A0A841K022)
  [[Fe-S] cluster scaffold protein carrying a second [4Fe-4S](2+) cluster] + N(6)-octanoyl-L-lysyl-[protein] + 2 oxidized [2Fe-2S]-[ferredoxin] + 2 S-adenosyl-L-methionine + 4 H(+) = [[Fe-S] cluster scaffold protein] + N(6)-[(R)-dihydrolipoyl]-L-lysyl-[protein] + 4 Fe(3+) + 2 hydrogen sulfide + 2 5'-deoxyadenosine + 2 L-methionine + 2 reduced [2Fe-2S]-[ferredoxin] [RHEA:16585]
